Acetyl-CoA biosynthesis in Pelotomaculum propionicicum

Class: Metabolic intermediate biosynthesis. Proteins placed by automatic annotation (unreviewed entries).

Sub-pathway: acetyl-CoA from acetate
Step 1 of 2: acetate kinase (EC 2.7.2.1). Genes: ackA (Pmgp_00608, A0A4Y7RW30)
  acetate + ATP = acetyl phosphate + ADP [RHEA:11352]
